Organism: Denitratisoma oestradiolicum. Proteins placed by automatic annotation (unreviewed entries).

Sub-pathway: L-cysteine from L-serine
Step 2 of 2: cysteine synthase (EC 2.5.1.47). Genes: cysM (DENOEST_3046, A0A6S6Y4C4), cysK (DENOEST_2615, A0A6S6YPT3)
  O-acetyl-L-serine + hydrogen sulfide = L-cysteine + acetate [RHEA:14829]

Pathway: L-cysteine biosynthesis (amino-acid biosynthesis) in Denitratisoma oestradiolicum.
